Fatty acid biosynthesis in Cereibacter azotoformans

Class: Lipid metabolism. Proteins placed by automatic annotation (unreviewed entries).

Member: enoyl-[acyl-carrier-protein] reductase (NADH) (EC 1.3.1.9). Genes: C8J28_113109 (A0A2T5K0L4), C8J28_11092 (A0A2T5K6H7), C8J28_10787 (A0A2T5K8C6)
  a 2,3-saturated acyl-[ACP] + NAD(+) = a (2E)-enoyl-[ACP] + NADH + H(+) [RHEA:10240]
Member: beta-ketoacyl-[acyl-carrier-protein] synthase III (EC 2.3.1.180). Genes: fabH (C8J28_104170, A0A2T5KB96)
  malonyl-[ACP] + acetyl-CoA + H(+) = 3-oxobutanoyl-[ACP] + CO2 + CoA [RHEA:12080]
Member: 3-hydroxyacyl-[acyl-carrier-protein] dehydratase (EC 4.2.1.59). Genes: C8J28_11094 (A0A2T5K6C3)
  a (3R)-hydroxyacyl-[ACP] = a (2E)-enoyl-[ACP] + H2O [RHEA:13097]
Member: 3-oxoacyl-[acyl-carrier-protein] reductase (EC 1.1.1.100). Genes: C8J28_106202 (A0A2T5K9G4)
  a (3R)-hydroxyacyl-[ACP] + NADP(+) = a 3-oxoacyl-[ACP] + NADPH + H(+) [RHEA:17397]
Member: beta-ketoacyl-[acyl-carrier-protein] synthase I (EC 2.3.1.41); beta-ketoacyl-[acyl-carrier-protein] synthase II (EC 2.3.1.179). Genes: C8J28_106200 (A0A2T5K9P2)
  a fatty acyl-[ACP] + malonyl-[ACP] + H(+) = a 3-oxoacyl-[ACP] + holo-[ACP] + CO2 [RHEA:22836]
  (9Z)-hexadecenoyl-[ACP] + malonyl-[ACP] + H(+) = 3-oxo-(11Z)-octadecenoyl-[ACP] + holo-[ACP] + CO2 [RHEA:55040]
Other members. Genes: acpP (C8J28_106201, A0A2T5K9G6), C8J28_10218 (A0A2T5KCY8)
